Clusters of the STRING functional association network
Organism: Methanoculleus bourgensis MS2
Each line gives the genes, then the name.

BN140_RS07100, BN140_RS07105, glmS, glmU1, glmU2, pmmB -> Hexapeptide repeat, and Glutamine amidotransferase domain
BN140_RS09015, BN140_RS09020, BN140_RS09025, BN140_RS09030, BN140_RS09035 -> Mixed, incl. Polysaccharide biosynthesis protein, and Glutamine amidotransferase domain
BN140_RS10445, BN140_RS10450, luxC, luxE, BN140_RS10455, BN140_RS13545, BN140_RS14315 -> Mixed, incl. Trimeric LpxA-like superfamily, and Biotin metabolism
BN140_RS01225, BN140_RS03160, BN140_RS03730, BN140_RS06285, BN140_RS07195, BN140_RS08930, argF, malP, malQ, amyA, BN140_RS11275, glgB, BN140_RS11285, glgP, BN140_RS11530 -> Starch and sucrose metabolism
BN140_RS08930, argF, malP, malQ, amyA, BN140_RS11275, glgB, glgP, BN140_RS11530 -> Starch and sucrose metabolism
BN140_RS08930, malP, malQ, glgP -> Carbohydrate phosphorylase, and 4-alpha-glucanotransferase
BN140_RS01225, BN140_RS03160, BN140_RS03730, BN140_RS06285, BN140_RS07195 -> Trehalose synthase activity, and Glycosyl transferases group 1
BN140_RS08950, BN140_RS08955, BN140_1794, BN140_RS08965, BN140_RS08970, BN140_RS08960 -> Mixed, incl. NAD-dependent epimerase/dehydratase, and Methyltransferase domain
ywaD, pgsA1, BN140_RS03385, cetZ, BN140_RS03395, BN140_RS03400, BN140_RS03405, BN140_RS03410, BN140_RS05300, BN140_RS05315, BN140_RS05780, pgsA5, BN140_RS09490, BN140_RS09525, BN140_RS12555, BN140_RS12560, BN140_RS12565, clsA, pld -> Mixed, incl. Lipid metabolic process, and Protein of unknown function DUF2298
BN140_RS03385, cetZ, BN140_RS03395, BN140_RS03400, BN140_RS03405, BN140_RS03410, BN140_RS05300, BN140_RS05315, BN140_RS12555, BN140_RS12560, BN140_RS12565 -> Mixed, incl. Protein of unknown function DUF2298, and Cell shape
BN140_RS03385, cetZ, BN140_RS03395, BN140_RS03400, BN140_RS03405, BN140_RS03410 -> Mixed, incl. Cell shape, and Amine oxidase
pgsA1, BN140_RS05780, pgsA5, BN140_RS09490, BN140_RS09525 -> Polyol metabolic process, and CDP-alcohol phosphatidyltransferase
BN140_RS00330, nudI, BN140_RS00340, BN140_RS00345, BN140_RS07265, thi1, htpX -> Mixed, incl. Peptidase M48, and Thiazole metabolic process
BN140_RS03185, BN140_RS03190, BN140_RS03195, BN140_RS13035, BN140_RS03205, BN140_RS03210, pflX3, BN140_RS05830, BN140_RS07955, BN140_RS07960, BN140_RS07965, BN140_RS07970, BN140_RS10865, BN140_RS10870, BN140_RS14170, BN140_RS10875, BN140_RS11120, BN140_RS11125, BN140_RS11525, BN140_3016 -> Mixed, incl. Short-chain dehydrogenase/reductase SDR, and HIT-like superfamily
pflX3, BN140_RS05830, BN140_RS07955, BN140_RS07960, BN140_RS07965, BN140_RS07970, BN140_RS11120, BN140_RS11125 -> Mixed, incl. Short repeat of unknown function (DUF308), and Aminotransferase class-V
BN140_RS03185, BN140_RS03190, BN140_RS03195, BN140_RS13035, BN140_RS03205, BN140_RS03210 -> Mixed, incl. AAA domain, and HIT domain
amrB, hat, BN140_RS07345, draG, BN140_2025, tgt1, tgt3, BN140_RS10100, BN140_RS10105, BN140_RS14755, BN140_RS14760, amrS -> Mixed, incl. Mut7-C RNAse domain, and Queuine tRNA-ribosyltransferase-like
amrB, BN140_RS10100, BN140_RS14755, BN140_RS14760, amrS -> Mut7-C RNAse domain, and AmmeMemoRadiSam system radical SAM enzyme
BN140_RS00450, BN140_RS13275, BN140_RS02465, BN140_RS03025, BN140_RS03030, BN140_RS03035, feoB1, BN140_RS03045, dphB, BN140_RS13290, BN140_RS04350, BN140_RS04355, BN140_RS04360, BN140_RS04365, BN140_RS04370, BN140_RS04540, BN140_RS04545, zntA, BN140_RS10760, BN140_RS10765, mgtA, BN140_RS11675, BN140_RS11680, BN140_RS11685, BN140_RS11690, BN140_RS12165, feoA, feoB3, BN140_RS12930, BN140_RS12935, BN140_RS12940, BN140_RS12905 -> Mixed, incl. Cation transport, and DTXR-type HTH domain
BN140_RS00450, BN140_RS13275, BN140_RS02465, BN140_RS04350, BN140_RS04355, BN140_RS04360, BN140_RS04365, BN140_RS04370, BN140_RS04540, BN140_RS04545, zntA, BN140_RS10760, BN140_RS10765, mgtA, BN140_RS11675, BN140_RS11680, BN140_RS11685, BN140_RS11690, BN140_RS12165, feoA, feoB3, BN140_RS12930, BN140_RS12935, BN140_RS12940, BN140_RS12905 -> Mixed, incl. Cation transport, and ABC transporter, TroCD-like
BN140_RS04350, BN140_RS04355, BN140_RS04360, BN140_RS04365, BN140_RS04370, BN140_RS11675, BN140_RS11680, BN140_RS11685, BN140_RS11690, feoA, feoB3, BN140_RS12930, BN140_RS12935, BN140_RS12940, BN140_RS12905 -> Mixed, incl. Zinc ion transport, and ABC transporter, TroCD-like
BN140_RS04350, BN140_RS04355, BN140_RS04360, BN140_RS04365, BN140_RS04370 -> Mixed, incl. Zinc ion transport, and ABC transporter, TroCD-like
feoA, feoB3, BN140_RS12930, BN140_RS12935, BN140_RS12940, BN140_RS12905 -> Mixed, incl. Iron ion transport, and Mycolic acid cyclopropane synthetase
BN140_RS00450, BN140_RS13275, BN140_RS02465, zntA, mgtA, BN140_RS12165 -> Cation efflux family, and P-type ATPase, subfamily IB
BN140_RS03035, feoB1, BN140_RS03045, dphB, BN140_RS13290 -> Mixed, incl. Iron ion transport, and Ferrous iron transporter FeoA domain
BN140_RS00160, BN140_RS02825, BN140_RS02830, BN140_RS03740, codA, mat, dacZ, BN140_RS04525, BN140_RS04530, BN140_RS04535, ptsA, ptsB, ptsC, phoU, BN140_RS06525, glpQ, BN140_RS11135, BN140_RS11140, BN140_RS11145, BN140_RS11150, BN140_RS11155, BN140_RS11160, putP, BN140_RS11390, BN140_RS11570, pit, BN140_RS13205, BN140_RS12025, BN140_RS12030, BN140_RS12035, BN140_RS12040, BN140_RS12045 -> Mixed, incl. MetI-like superfamily, and Phosphate transport
BN140_RS00160, BN140_RS02825, BN140_RS02830, BN140_RS03740, ptsA, ptsB, ptsC, phoU, BN140_RS06525, glpQ, BN140_RS11135, BN140_RS11140, BN140_RS11145, BN140_RS11150, BN140_RS11155, BN140_RS11160, putP, BN140_RS11390, BN140_RS11570, pit, BN140_RS13205, BN140_RS12025, BN140_RS12030, BN140_RS12035, BN140_RS12040, BN140_RS12045 -> Mixed, incl. MetI-like superfamily, and Phosphate transport
BN140_RS02830, ptsA, ptsB, ptsC, phoU, BN140_RS06525, glpQ, BN140_RS11135, BN140_RS11570, pit, BN140_RS13205, BN140_RS12025, BN140_RS12030, BN140_RS12035, BN140_RS12040, BN140_RS12045 -> Mixed, incl. Phosphate ion transport, and PhoU-like domain superfamily
BN140_RS02830, ptsA, ptsB, ptsC, phoU, BN140_RS06525, glpQ, BN140_RS11135, BN140_RS11570, pit -> Phosphate ion transport, and PhoU-like domain superfamily
BN140_RS02830, ptsA, ptsB, ptsC, phoU -> Phosphate ion transmembrane transport, and Anion homeostasis
BN140_RS12025, BN140_RS12030, BN140_RS12035, BN140_RS12040, BN140_RS12045 -> Peptide transport, and Latent infection - Other responses of Mtb to phagocytosis
BN140_RS00160, BN140_RS02825, BN140_RS03740, BN140_RS11140, BN140_RS11145, BN140_RS11150, BN140_RS11155, BN140_RS11160, putP, BN140_RS11390 -> Mixed, incl. Amino acid transport, and Major facilitator superfamily domain
BN140_RS11140, BN140_RS11145, BN140_RS11150, BN140_RS11155, BN140_RS11160 -> Amino acid ABC transporter, permease protein, 3-TM domain, and Amino acid transmembrane transport
mat, dacZ, BN140_RS04525, BN140_RS04530, BN140_RS04535 -> Mixed, incl. Adenylate cyclase activity, and S-adenosylmethionine biosynthetic process
BN140_RS00190, BN140_RS01095, BN140_RS01615, BN140_RS01650, BN140_RS01745, tspO, BN140_RS02520, BN140_RS02525, BN140_RS02530, BN140_RS02535, BN140_RS04235, apbA, uspA3, BN140_RS04415, BN140_RS04420, BN140_RS04425, BN140_RS05980, BN140_RS05985, BN140_RS06035, BN140_RS06175, BN140_RS06320, BN140_RS06325, BN140_RS06665, BN140_RS06980, BN140_RS06985, BN140_RS07705, BN140_RS07710, BN140_RS07720, BN140_RS07725, BN140_RS07730, BN140_RS08185, BN140_RS08190, BN140_RS09195, BN140_RS09695, kdpA, kdpB, kdpC, kdpD, BN140_RS10990, BN140_RS11425, BN140_RS11590, BN140_RS11645, BN140_RS11985, BN140_RS11990, BN140_RS11995, BN140_RS12370, panE, BN140_3008, BN140_RS07890 -> Mixed, incl. Potassium ion transport, and Mechanosensitive ion channel
BN140_RS00190, BN140_RS01650, BN140_RS01745, BN140_RS02520, BN140_RS02525, BN140_RS02530, BN140_RS02535, BN140_RS05980, BN140_RS05985, BN140_RS06175, BN140_RS06320, BN140_RS06325, BN140_RS06980, BN140_RS06985, BN140_RS07705, BN140_RS07710, BN140_RS07720, BN140_RS07725, BN140_RS07730, BN140_RS08185, BN140_RS08190, BN140_RS09195, kdpA, kdpB, kdpC, kdpD, BN140_RS10990, BN140_RS11425, BN140_RS11590, BN140_RS11645, BN140_RS11985, BN140_RS11990, BN140_RS11995, BN140_RS12370, BN140_RS07890 -> Mixed, incl. Potassium ion transport, and Mechanosensitive ion channel
BN140_RS00190, BN140_RS01650, BN140_RS01745, BN140_RS02520, BN140_RS02525, BN140_RS02530, BN140_RS02535, BN140_RS05980, BN140_RS05985, BN140_RS06175, BN140_RS06320, BN140_RS06325, BN140_RS06980, BN140_RS06985, BN140_RS07720, BN140_RS07725, BN140_RS07730, BN140_RS08185, BN140_RS08190, BN140_RS09195, kdpA, kdpB, kdpC, kdpD, BN140_RS11425, BN140_RS11590, BN140_RS11645, BN140_RS11995, BN140_RS12370, BN140_RS07890 -> Mixed, incl. Potassium ion transport, and Mechanosensitive ion channel
BN140_RS00190, BN140_RS01745, BN140_RS06320, BN140_RS06325, BN140_RS06980, BN140_RS06985, BN140_RS08185, BN140_RS08190, BN140_RS11425, BN140_RS11590, BN140_RS11645, BN140_RS12370 -> Mixed, incl. Cation/H+ exchanger, and Cytochrome complex assembly
BN140_RS00190, BN140_RS01745, BN140_RS11425, BN140_RS11590, BN140_RS11645, BN140_RS12370 -> Mixed, incl. Cation/H+ exchanger, and Cytochrome complex assembly
BN140_RS01650, BN140_RS02520, BN140_RS02525, BN140_RS02530, BN140_RS02535, BN140_RS06175, BN140_RS09195, kdpA, kdpB, kdpC, kdpD, BN140_RS11995, BN140_RS07890 -> Potassium ion transport, and Mechanosensitive ion channel
